Organism: Rathayibacter toxicus 70137, genome GCF_000875675.1 (Actinomycetota); 7 of 9 orthologous groups of one pathway present.

- SecA, Preprotein translocase subunit SecA (COG0653): TI83_RS08695 (WP_042734256.1, 930 aa)
- SecE, Preprotein translocase subunit SecE (COG0690): TI83_RS09760 (WP_027691876.1, 90 aa)
- SecG, Protein translocase subunit SecG (COG1314): TI83_RS06775 (WP_027691424.1, 83 aa)
- SecY, Preprotein translocase subunit SecY (COG0201): TI83_RS02780 (WP_042733863.1, 440 aa)
- Srp, Signal recognition particle GTPase Srp/Ffh (COG0541): TI83_RS05585 (WP_042734037.1, 516 aa)
- FtsY, Signal recognition particle GTPase FtsY (COG0552): TI83_RS05570 (WP_027691230.1, 291 aa)
- YidC, Membrane protein insertase Oxa1/YidC/SpoIIIJ (COG0706): TI83_RS00945 (WP_027692763.1, 319 aa)
Not found in this genome: SecB (COG1952), Oxa1 (COG1422)

Pathway or system: Sec pathway.
